Molybdopterin biosynthesis in Methanomassiliicoccales archaeon LGM-DZ1

Genome GCA_030168595.1 (Thermoplasmatota); 1 of 12 orthologous groups present.

- ThiF, Molybdopterin biosynthesis adenylyltransferase (COG0476; EC 2.7.7.80): O8W32_02220 (WII09660.1, 222 aa), O8W32_02345 (WII09683.1, 240 aa)
  [molybdopterin-synthase sulfur-carrier protein]-C-terminal Gly-Gly + ATP + H(+) = [molybdopterin-synthase sulfur-carrier protein]-C-terminal Gly-Gly-AMP + diphosphate
Not found in this genome: ModA (COG0725), ModB (COG4149), ModC (COG4148), MoaA (COG2896), MoaC (COG0315), MoaE (COG0314), MoaD (COG1977), MobA (COG0746), MobB (COG1763), MoeA (COG0303), MoaB (COG0521)
